RNA processing > RNA 3'-end processing > snRNA maturation > DSP snRNA processing complex > component DSP1
Daucus carota, MapMan bin assignment (PLAZA 5.0)

Identifier: 16.3.2.1.1
Parent bin: RNA processing > RNA 3'-end processing > snRNA maturation > DSP snRNA processing complex

Genes assigned to this bin (1):
- DCAR_026905
